Organism: Magnetospirillum magneticum AMB-1, genome GCF_000009985.1 (Alphaproteobacteria); 6 of 12 orthologous groups of one pathway present.

- ribA, GTP cyclohydrolase II (COG0807; EC 3.5.4.25): AMB_RS00110 (WP_011382468.1, 370 aa), AMB_RS11835 (WP_050750705.1, 382 aa)
- RibD1, Diaminohydroxyphosphoribosylaminopyrimidine deaminase (COG0117; EC 3.5.4.26): AMB_RS11825 (WP_043744341.1, 358 aa)
- RibD2, 5-amino-6-(5-phosphoribosylamino)uracil reductase (COG1985; EC 1.1.1.193): AMB_RS11825 (WP_043744341.1, 358 aa)
- RibB, 3,4-dihydroxy-2-butanone 4-phosphate synthase (COG0108; EC 4.1.99.12): AMB_RS11835 (WP_050750705.1, 382 aa)
- RibE, 6,7-dimethyl-8-ribityllumazine synthase (COG0054; EC 2.5.1.78): AMB_RS11840 (WP_011384742.1, 150 aa)
- RibF1, FAD synthase (COG0196; EC 2.7.7.2): AMB_RS04250 (WP_043743402.1, 329 aa)
Not found in this genome: gch3 (COG2429), ArfB (COG1402), RibC (COG0307), RibCA (COG1731), RifK (COG1339), RibL (COG0615)

Pathway or system: Riboflavin/FAD biosynthesis.
